MapMan bin: Protein homeostasis > ubiquitin-proteasome system > ubiquitin-fold protein conjugation > ubiquitin conjugation (ubiquitylation) > ubiquitin-ligase E3 activities > RING-domain E3 ligase activities > RING-H2-class ligase activities > ubiquitin protein ligase (RIE1)
Species: Avicennia marina
Database: MapMan bin assignment (PLAZA 5.0)
Identifier: 19.2.2.1.4.3.3.7
Parent bin: Protein homeostasis > ubiquitin-proteasome system > ubiquitin-fold protein conjugation > ubiquitin conjugation (ubiquitylation) > ubiquitin-ligase E3 activities > RING-domain E3 ligase activities > RING-H2-class ligase activities

Genes assigned to this bin (11):
- MSTRG.11744
- MSTRG.13999
- MSTRG.15807
- MSTRG.1646
- MSTRG.17241
- MSTRG.19765
- MSTRG.20805
- MSTRG.2126
- MSTRG.25873
- MSTRG.28208
- MSTRG.7014
